Organism: Setaria viridis
Source: MapMan bin assignment (PLAZA 5.0)

Genes assigned to this bin (1):
- LOC117851715 (uncharacterized LOC117851715)

MapMan bin: RNA biosynthesis > RNA polymerase II-dependent transcription > transcription initiation > TFIIh basal transcription factor complex > CAK kinase module > scaffolding component TFB3
Identifier: 15.3.3.5.2.3
Parent bin: RNA biosynthesis > RNA polymerase II-dependent transcription > transcription initiation > TFIIh basal transcription factor complex > CAK kinase module
